Phenazine biosynthesis - Saccharothrix syringae
KEGG pathway ssyi00405
Organism: Saccharothrix syringae (Prokaryotes > Bacteria > Actinomycetota > Saccharothrix)
Projected from a reference pathway through KEGG orthologs, so not all of it need apply to this organism.
Class: Metabolism > Biosynthesis of other secondary metabolites

## Reactions
Chorismate => 2-Amino-2-deoxyisochorismate. 2-Amino-2-deoxyisochorismate + L-Glutamate <=> Chorismate + L-Glutamine (R08956, EC 2.6.1.86). Catalysed by 2-amino-4-deoxychorismate synthase: EKG83_21245.
2-Amino-2-deoxyisochorismate => (5S,6S)-6-Amino-5-hydroxycyclohexa-1,3-diene-1-carboxylate. 2-Amino-2-deoxyisochorismate + H2O <=> (5S,6S)-6-Amino-5-hydroxycyclohexa-1,3-diene-1-carboxylate + Pyruvate (R11463, EC 3.3.2.15). Catalysed by trans-2,3-dihydro-3-hydroxyanthranilic acid synthase: EKG83_21240.
Chorismate => Anthranilate. Chorismate + L-Glutamine <=> Anthranilate + Pyruvate + L-Glutamate (R00986, EC 4.1.3.27). Catalysed by anthranilate synthase component I: EKG83_38445.

## Compounds on the reference map, across all species
Anthranilate; Chorismate; Pyocyanine; Octanoyl-CoA; Anthraniloyl-CoA; 2-Heptyl-3-hydroxy-quinolone; Phenazine-1,6-dicarboxylic acid; 2-Amino-2-deoxyisochorismate; (5S,6S)-6-Amino-5-hydroxycyclohexa-1,3-diene-1-carboxylate; (1R,6S)-6-Amino-5-oxocyclohex-2-ene-1-carboxylate; 2-Heptyl-4(1H)-quinolone; 5,10-Dihydrophenazine-1-carboxylate; 9-(Dimethylallyl)-5,10-dihydrophenazine-1-carboxylate; 5-Methylphenazine-1-carboxylate; (1R,6R)-1,4,5,5a,6,9-Hexahydrophenazine-1,6-dicarboxylate; (1R,10aS)-1,4,10,10a-Tetrahydrophenazine-1,6-dicarboxylate; (5aS)-5,5a-Dihydrophenazine-1,6-dicarboxylate; (1R,10aS)-1,4,10,10a-Tetrahydrophenazine-1-carboxylate; (10aS)-10,10a-Dihydrophenazine-1-carboxylate; (1R)-1,4,5,10-Tetrahydrophenazine-1-carboxylate; Phenazine-1-carboxylate; (2-Aminobenzoyl)acetyl-CoA; (2-Aminobenzoyl)acetate; (1R,5aS,6R)-4a-Hydroxy-1,4,4a,5,5a,6,9,10a-octahydrophenazine-1,6-dicarboxylate; 5,10-Dihydrophenazine-1,6-dicarboxylate; 5,10-Dihydrophenazine; Phenazine; 1-Hydroxyphenazine; S-Anthraniloyl-L-cysteinyl-protein; S-Octanoyl-L-cysteinyl-protein; 1-(2-Aminophenyl)decane-1,3-dione

## Related pathways
Phenylalanine, tyrosine and tryptophan biosynthesis
